Organism: Gossypium lobatum. Proteins placed by automatic annotation (unreviewed entries).

Sub-pathway: chorismate from D-erythrose 4-phosphate and phosphoenolpyruvate
Step 1 of 7: 3-deoxy-7-phosphoheptulonate synthase (EC 2.5.1.54). Genes: Golob_015817 (A0A7J8M2A0), Golob_010932 (A0A7J8MN65), Golob_010931 (A0A7J8MNC2), Golob_000425 (A0A7J8N8A9), Golob_000424 (A0A7J8N8G8)
  D-erythrose 4-phosphate + phosphoenolpyruvate + H2O = 7-phospho-2-dehydro-3-deoxy-D-arabino-heptonate + phosphate [RHEA:14717]
Step 6 of 7: 3-phosphoshikimate 1-carboxyvinyltransferase (EC 2.5.1.19). Genes: Golob_019901 (A0A7J8L8P4), Golob_007845 (A0A7J8MDN9)
  3-phosphoshikimate + phosphoenolpyruvate = 5-O-(1-carboxyvinyl)-3-phosphoshikimate + phosphate [RHEA:21256]
Step 7 of 7: chorismate synthase (EC 4.2.3.5). Genes: Golob_011460 (A0A7J8MQ02)
  5-O-(1-carboxyvinyl)-3-phosphoshikimate = chorismate + phosphate [RHEA:21020]

Not placed at a step:
Other members. Genes: Golob_014816 (A0A7J8LZS9), Golob_011459 (A0A7J8MPJ0), Golob_004813 (A0A7J8N2R8)

Pathway: chorismate biosynthesis (metabolic intermediate biosynthesis) in Gossypium lobatum.
